A KEGG organism pathway
Organism: Pseudofrankia inefficax (Prokaryotes > Bacteria > Actinomycetota > Pseudofrankia)
Derived from the reference map by orthology, which does not show that the pathway is active here.

Genes
  FraEuI1c_6235: DNA-directed RNA polymerase, beta subunit [K03043; EC 2.7.7.6]
  FraEuI1c_6234: DNA-directed RNA polymerase, beta' subunit [K03046; EC 2.7.7.6]
  FraEuI1c_6199: DNA-directed RNA polymerase, alpha subunit [K03040; EC 2.7.7.6]
  FraEuI1c_1686: DNA-directed RNA polymerase, omega subunit [K03060; EC 2.7.7.6]

The pathway described above: RNA polymerase - Pseudofrankia inefficax
KEGG pathway fri03020
Class: Genetic Information Processing > Transcription
